# Protein homeostasis > ubiquitin-proteasome system > membrane-associated protein degradation > lipid droplet-associated protein degradation (LDAD)

Organism: Cenchrus purpureus
Source: MapMan bin assignment (PLAZA 5.0)

Protein homeostasis > ubiquitin-proteasome system > membrane-associated protein degradation > lipid droplet-associated protein degradation (LDAD) > substrate-to-CDC48 bridging factor (PUX10) (1):
GWHGAORA028081

Identifier: 19.2.4.4
Parent bin: Protein homeostasis > ubiquitin-proteasome system > membrane-associated protein degradation
Child terms with annotated genes: Protein homeostasis > ubiquitin-proteasome system > membrane-associated protein degradation > lipid droplet-associated protein degradation (LDAD) > substrate-to-CDC48 bridging factor (PUX10) (1)
